Pyruvate oxidation in Methylacidiphilum kamchatkense Kam1

Genome GCF_007475525.1 (Verrucomicrobiota); 8 of 10 orthologous groups present.

- AcoB, Pyruvate/2-oxoglutarate/acetoin dehydrogenase complex, dehydrogenase (E1) component, beta subunit (COG0022; EC 1.2.4.1): kam1_RS04770 (WP_039721665.1, 325 aa)
- AceF, Pyruvate/2-oxoglutarate dehydrogenase complex, dihydrolipoamide acyltransferase (E2) component (COG0508; EC 2.3.1.12): kam1_RS00295 (WP_039721551.1, 396 aa), kam1_RS04760 (WP_039721668.1, 416 aa)
- PorA, Pyruvate:ferredoxin oxidoreductase or related 2-oxoacid:ferredoxin oxidoreductase, alpha subunit (COG0674; EC 1.2.7.1): kam1_RS09700 (WP_039721448.1, 1182 aa)
- PorB, Pyruvate:ferredoxin oxidoreductase or related 2-oxoacid:ferredoxin oxidoreductase, beta subunit (COG1013; EC 1.2.7.1): kam1_RS09700 (WP_039721448.1, 1182 aa)
- PorG, Pyruvate:ferredoxin oxidoreductase or related 2-oxoacid:ferredoxin oxidoreductase, gamma subunit (COG1014; EC 1.2.7.1): kam1_RS05750 (WP_039722096.1, 1192 aa), kam1_RS09700 (WP_039721448.1, 1182 aa)
- AcoA, TPP-dependent pyruvate or acetoin dehydrogenase subunit alpha (COG1071; EC 1.2.4.1): kam1_RS04775 (WP_039721664.1, 357 aa)
- PorD, Pyruvate:ferredoxin oxidoreductase or related 2-oxoacid:ferredoxin oxidoreductase, delta subunit (COG1144; EC 1.2.7.1): kam1_RS07945 (WP_039721032.1, 446 aa)
- PDC1, TPP-dependent 2-oxoacid decarboxylase, includes indolepyruvate decarboxylase (COG3961; EC 4.1.1.1): kam1_RS09305 (WP_039720832.1, 539 aa)
Not found in this genome: PflD (COG1882), AceE (COG2609)
